Sphingolipid metabolism in unclassified Clostridiales 5 (metagenomic species pangenome msp_1302)
Subsystem of Gut microbiome atlas model msp_1302, a genome-scale metabolic model of unclassified Clostridiales 5 (metagenomic species pangenome msp_1302). It holds 4 reactions.
The model file names no subsystems; reactions are grouped by the subsystem or pathway that their identifiers have in BiGG, VMH, KEGG or MetaCyc, so a group may be only a fragment of its pathway.

reaction | equation | compartment | EC | gene rule | PMID
beta-D-Galactosyl-1,4-beta-D-glucosylceramide galactohydrolase | H2O + LacCer => beta D-Galactose + Glucocerebroside | cytosol | 3.2.1.23 | - | -
D-Glucosyl-N-acylsphingosine glucohydrolase | H2O + Glucocerebroside => D-Glucose + Ceramide | cytosol | 3.2.1.45 | - | -
Acylneuraminyl hydrolase | H2O + GM4 => Neu5Ac + Cerebroside | cytosol | 3.2.1.18 | - | -
beta-D-Galactosyl-1,4-beta-D-glucosylceramide galactohydrolase | H2O + LacCer => Galactose + Glucocerebroside | cytosol | 3.2.1.23 | - | -